AGORA2 Eggerthia catenaformis OT 569: NAD metabolism
Organism: Eggerthia catenaformis OT 569
10 reactions and 8 genes.

- ATP + Nicotinamide adenine dinucleotide → ADP + proton + Nicotinamide adenine dinucleotide phosphate in the cytosol. NAD Kinase (EC 2.7.1.23), encoded by g.32469.CDS.1759. Rhea 18632; KEGG R00104; MetaNetX MNXR101882.
- dTTP + Nicotinamide adenine dinucleotide → dTDP + proton + Nicotinamide adenine dinucleotide phosphate in the cytosol. NAD kinase (dTTP) (EC 2.7.1.23), encoded by g.32469.CDS.1759. MetaNetX MNXR94325.
- ATP + proton + NMN → Nicotinamide adenine dinucleotide + Diphosphate in the cytosol. nicotinamide-nucleotide adenylyltransferase (EC 2.7.7.1, 2.7.7.18), encoded by g.32469.CDS.386. Rhea 21363; KEGG R00137; MetaNetX MNXR95841.
- ADP + proton + NMN → ATP + N-Ribosylnicotinamide in the cytosol. NMN phosphatase (EC 3.1.3.2), encoded by g.32469.CDS.770. MetaNetX MNXR4644.
- hydrogenphosphate + N-Ribosylnicotinamide ⇌ proton + Nicotinamide + alpha-D-Ribose 1-phosphate in the cytosol. Purine-Nucleoside Phosphorylase (EC 2.4.2.-, 2.4.2.1), encoded by g.32469.CDS.1309 or g.32469.CDS.471. KEGG R02294; MetaNetX MNXR103048.
- proton + Nicotinate + alpha-D-Ribose 1-phosphate ⇌ Nicotinate D-ribonucleoside + hydrogenphosphate in the cytosol. nucleotide phosphatase (EC 2.4.2.1), encoded by g.32469.CDS.1309 or g.32469.CDS.471. MetaNetX MNXR3856.
- ATP + Deamino-NAD+ + Ammonium → AMP + proton + Nicotinamide adenine dinucleotide + Diphosphate in the cytosol. NAD synthase (nh3) (EC 6.3.1.5, 6.3.5.1), encoded by 999415.3.272.peg. Rhea 21191; KEGG R00189; MetaNetX MNXR101897.
- proton + Nicotinate + 5-Phospho-alpha-D-ribose 1-diphosphate → Nicotinate D-ribonucleotide + Diphosphate in the cytosol. NAPRTase (EC 2.4.2.11), encoded by g.32469.CDS.1780. MetaNetX MNXR101910.
- ATP + proton + Nicotinate D-ribonucleotide → Deamino-NAD+ + Diphosphate in the cytosol. Nicotinate-Nucleotide Adenylyltransferase (EC 2.7.7.1, 2.7.7.18), encoded by 999415.3.796.peg. Rhea 22863; KEGG R03005; MetaNetX MNXR101978.
- 5,6-Dimethylbenzimidazole + Nicotinate D-ribonucleotide → N1-(5-Phospho-alpha-D-ribosyl)-5,6-dimethylbenzimidazole + proton + Nicotinate in the cytosol. Nicotinate-nucleotide dimethylbenzimidazole phosphoribosyltransferase (EC 2.4.2.21), no gene assigned. MetaNetX MNXR3837.